Pathway: Protein processing in endoplasmic reticulum - Brevibacillus parabrevis
KEGG pathway bpab04141
Organism: Brevibacillus parabrevis (Prokaryotes > Bacteria > Bacilli > Brevibacillus)
Derived from the reference map by orthology, which does not show that the pathway is active here.
Class: Genetic Information Processing > Folding, sorting and degradation

Genes
htpG (PSE45_07250): molecular chaperone HtpG [K04079]
PSE45_17550: Hsp20/alpha crystallin family protein [K13993]
